One subsystem of EMBL GEMs Pseudomonas azotifigens DSM 17556, a genome-scale metabolic model of Pseudomonas azotifigens DSM 17556: 3 reactions and 4 genes.
The model file names no subsystems; reactions are grouped by the subsystem or pathway that their identifiers have in BiGG, VMH, KEGG or MetaCyc, so a group may be only a fragment of its pathway.

- 2 Glyoxylate + H+ => 2-Hydroxy-3-oxopropanoate + CO2 in the cytosol. Glyoxalate carboligase (EC 4.1.1.47), encoded by WP_028239733.1.
- Glyoxylate + H+ + NADH => Glycolate + NAD+ in the cytosol. Glycolate dehydrogenase (NAD) (EC 1.1.1.79), encoded by WP_028241355.1 or WP_084166394.1 or WP_084166469.1.
- Glyoxylate + H+ + NADPH => Glycolate + NADP+ in the cytosol. Glycolate dehydrogenase (NADP) (EC 1.1.1.79), encoded by WP_028241355.1 or WP_084166394.1 or WP_084166469.1.

Subsystem: Glyoxylate Metabolism